RNA processing > pre-mRNA splicing > U1/U2/U4/U5-associated Sm accessory ribonucleoprotein complex > component Sm-G
Zoysia japonica ssp. nagirizaki, MapMan bin assignment (PLAZA 5.0)

Identifier: 16.2.2.7
Parent bin: RNA processing > pre-mRNA splicing > U1/U2/U4/U5-associated Sm accessory ribonucleoprotein complex

Genes assigned to this bin (2):
- Zjn_sc00044.1.g01460.1.sm.mkhc
- Zjn_sc00103.1.g00370.1.sm.mkhc
